Pathway: Terpenoid backbone biosynthesis - Burkholderia diffusa
KEGG pathway bdf00900
Organism: Burkholderia diffusa (Prokaryotes > Bacteria > Betaproteobacteria > Burkholderia)
Derived from the reference map by orthology, which does not show that the pathway is active here.
Class: Metabolism > Metabolism of terpenoids and polyketides

Terpenoids, also known as isoprenoids, are a large class of natural products consisting of isoprene (C5) units. There are two biosynthetic pathways, the mevalonate pathway and the non-mevalonate pathway or the MEP/DOXP pathway, for the terpenoid building blocks: isopentenyl diphosphate (IPP) and dimethylallyl diphosphate (DMAPP). The action of prenyltransferases then generates higher-order building blocks: geranyl diphosphate (GPP), farsenyl diphosphate (FPP), and geranylgeranyl diphosphate (GGPP), which are the precursors of monoterpenoids (C10), sesquiterpenoids (C15), and diterpenoids (C20), respectively. Condensation of these building blocks gives rise to the precursors of sterols (C30) and carotenoids (C40). The MEP/DOXP pathway is absent in higher animals and fungi, but in green plants the MEP/DOXP and mevalonate pathways co-exist in separate cellular compartments. The MEP/DOXP pathway, operating in the plastids, is responsible for the formation of essential oil monoterpenes and linalyl acetate, some sesquiterpenes, diterpenes, and carotenoids and phytol. The mevalonate pathway, operating in the cytosol, gives rise to triterpenes, sterols, and most sesquiterpenes.

C5 isoprenoid biosynthesis, non-mevalonate pathway (module M00096, partly present)
1) D-Glyceraldehyde 3-phosphate + Pyruvate <=> 1-Deoxy-D-xylulose 5-phosphate. Pyruvate + D-Glyceraldehyde 3-phosphate <=> 1-Deoxy-D-xylulose 5-phosphate + CO2 (R05636, EC 2.2.1.7). Catalysed by 1-deoxy-D-xylulose-5-phosphate synthase: WI26_18150.
2) 1-Deoxy-D-xylulose 5-phosphate => 2-C-Methyl-D-erythritol 4-phosphate. 2-C-Methyl-D-erythritol 4-phosphate + NADP+ <=> 1-Deoxy-D-xylulose 5-phosphate + NADPH + H+ (R05688, EC 1.1.1.267). Catalysed by 1-deoxy-D-xylulose-5-phosphate reductoisomerase: WI26_09550.
3) 2-C-Methyl-D-erythritol 4-phosphate => 4-(Cytidine 5'-diphospho)-2-C-methyl-D-erythritol. 2-C-Methyl-D-erythritol 4-phosphate + CTP <=> 4-(Cytidine 5'-diphospho)-2-C-methyl-D-erythritol + Diphosphate (R05633, EC 2.7.7.60). Catalysed by 2-C-methyl-D-erythritol 4-phosphate cytidylyltransferase: WI26_09250.
4) 4-(Cytidine 5'-diphospho)-2-C-methyl-D-erythritol => 2-Phospho-4-(cytidine 5'-diphospho)-2-C-methyl-D-erythritol. 4-(Cytidine 5'-diphospho)-2-C-methyl-D-erythritol + ATP <=> 2-Phospho-4-(cytidine 5'-diphospho)-2-C-methyl-D-erythritol + ADP (R05634, EC 2.7.1.148). Catalysed by 4-diphosphocytidyl-2-C-methyl-D-erythritol kinase: ipk (WI26_13510).
5) 2-Phospho-4-(cytidine 5'-diphospho)-2-C-methyl-D-erythritol => 2-C-Methyl-D-erythritol 2,4-cyclodiphosphate. 2-Phospho-4-(cytidine 5'-diphospho)-2-C-methyl-D-erythritol <=> 2-C-Methyl-D-erythritol 2,4-cyclodiphosphate + CMP (R05637, EC 4.6.1.12). Catalysed by 2-C-methyl-D-erythritol 2,4-cyclodiphosphate synthase: WI26_09245.
6) 2-C-Methyl-D-erythritol 2,4-cyclodiphosphate => 1-Hydroxy-2-methyl-2-butenyl 4-diphosphate. 2-C-Methyl-D-erythritol 2,4-cyclodiphosphate + 2 Reduced ferredoxin <=> 1-Hydroxy-2-methyl-2-butenyl 4-diphosphate + H2O + 2 Oxidized ferredoxin (R08689, EC 1.17.7.1). Catalysed by (E)-4-hydroxy-3-methylbut-2-enyl-diphosphate synthase: ispG (WI26_08570). Alternatively: 1-Hydroxy-2-methyl-2-butenyl 4-diphosphate + H2O + Oxidized flavodoxin <=> 2-C-Methyl-D-erythritol 2,4-cyclodiphosphate + Reduced flavodoxin (R10859, EC 1.17.7.3). Catalysed by (E)-4-hydroxy-3-methylbut-2-enyl-diphosphate synthase: ispG.
7) 1-Hydroxy-2-methyl-2-butenyl 4-diphosphate => Isopentenyl diphosphate. 1-Hydroxy-2-methyl-2-butenyl 4-diphosphate + 2 Reduced ferredoxin + 2 H+ <=> Isopentenyl diphosphate + 2 Oxidized ferredoxin + H2O (R05884, EC 1.17.7.4). Catalysed by 4-hydroxy-3-methylbut-2-en-1-yl diphosphate reductase: ispH (WI26_12070), WI26_26265.
8) Isopentenyl diphosphate <=> Dimethylallyl diphosphate. Reaction R01123. No gene is listed for this step.

C10-C20 isoprenoid biosynthesis, bacteria (module M00364, partly present)
1) Dimethylallyl diphosphate + Isopentenyl diphosphate => Geranyl diphosphate. Dimethylallyl diphosphate + Isopentenyl diphosphate <=> Diphosphate + Geranyl diphosphate (R01658, EC 2.5.1.1). Catalysed by farnesyl diphosphate synthase: WI26_18145.
2) Geranyl diphosphate + Isopentenyl diphosphate => trans,trans-Farnesyl diphosphate. Geranyl diphosphate + Isopentenyl diphosphate <=> Diphosphate + trans,trans-Farnesyl diphosphate (R02003, EC 2.5.1.10). Catalysed by farnesyl diphosphate synthase: WI26_18145.
3) trans,trans-Farnesyl diphosphate + Isopentenyl diphosphate => Geranylgeranyl diphosphate. Reaction R02061. No gene is listed for this step.

Further reactions
  Acetyl-CoA <=> Acetoacetyl-CoA. 2 Acetyl-CoA <=> CoA + Acetoacetyl-CoA (R00238, EC 2.3.1.9). Catalysed by acetyl-CoA C-acetyltransferase: WI26_08460, WI26_09040, WI26_13375, WI26_21250, WI26_21280, WI26_26975, WI26_30120.
  trans-Anhydromevalonate 5-phosphate => Isopentenyl phosphate. trans-Anhydromevalonate 5-phosphate <=> Isopentenyl phosphate + CO2 (R12895, EC 4.1.1.126). Catalysed by flavin prenyltransferase: WI26_02060.
  1-Hydroxy-2-methyl-2-butenyl 4-diphosphate => Dimethylallyl diphosphate. Dimethylallyl diphosphate + 2 Oxidized ferredoxin + H2O <=> 1-Hydroxy-2-methyl-2-butenyl 4-diphosphate + 2 Reduced ferredoxin + 2 H+ (R08210, EC 1.17.7.4). Catalysed by 4-hydroxy-3-methylbut-2-en-1-yl diphosphate reductase: ispH, WI26_26265.
  trans,trans-Farnesyl diphosphate => di-trans,poly-cis-Undecaprenyl diphosphate. trans,trans-Farnesyl diphosphate + 8 Isopentenyl diphosphate <=> di-trans,poly-cis-Undecaprenyl diphosphate + 8 Diphosphate (R06447, EC 2.5.1.31). Catalysed by undecaprenyl diphosphate synthase: WI26_09560.
  trans,trans-Farnesyl diphosphate => all-trans-Octaprenyl diphosphate. trans,trans-Farnesyl diphosphate + 5 Isopentenyl diphosphate <=> all-trans-Octaprenyl diphosphate + 5 Diphosphate (R09248, EC 2.5.1.90). Catalysed by octaprenyl-diphosphate synthase: WI26_02445.
  S-Farnesyl protein => Protein C-terminal S-farnesyl-L-cysteine. S-Farnesyl protein + H2O <=> Protein C-terminal S-farnesyl-L-cysteine + Peptide (R09845, EC 3.4.24.84). Catalysed by STE24 endopeptidase: WI26_04900.

Compounds on the reference map, across all species
Pyruvate; Acetyl-CoA; D-Glyceraldehyde 3-phosphate; Isopentenyl diphosphate; Dimethylallyl diphosphate; Acetoacetyl-CoA; Geranyl diphosphate; Geranylgeranyl diphosphate; (S)-3-Hydroxy-3-methylglutaryl-CoA; (R)-Mevalonate; trans,trans-Farnesyl diphosphate; (R)-5-Phosphomevalonate; (2E,6E)-Farnesol; (R)-5-Diphosphomevalonate; all-trans-Hexaprenyl diphosphate; cis-1,4-Polyisoprene; 2-trans,6-trans-Farnesal; all-trans-Nonaprenyl diphosphate; all-trans-Octaprenyl diphosphate; all-trans-Heptaprenyl diphosphate; all-trans-Pentaprenyl diphosphate; Protein C-terminal S-farnesyl-L-cysteine; di-trans,poly-cis-Undecaprenyl diphosphate; Protein C-terminal S-farnesyl-L-cysteine methyl ester; Phytyl diphosphate; ditrans,polycis-Polyprenyl diphosphate; Polyprenol; 2-C-Methyl-D-erythritol 4-phosphate; 4-(Cytidine 5'-diphospho)-2-C-methyl-D-erythritol; 2-Phospho-4-(cytidine 5'-diphospho)-2-C-methyl-D-erythritol; 1-Deoxy-D-xylulose 5-phosphate; 2-C-Methyl-D-erythritol 2,4-cyclodiphosphate; 1-Hydroxy-2-methyl-2-butenyl 4-diphosphate; Isoprene; 2-cis,6-trans-Farnesyl diphosphate; all-trans-Decaprenyl diphosphate; trans,octacis-Decaprenyl diphosphate; Farnesylcysteine; 2-cis,6-cis-Farnesyl diphosphate; tritrans,heptacis-Undecaprenyl diphosphate; trans,polycis-Polyprenyl diphosphate; S-Farnesyl protein; trans,trans-Farnesyl phosphate; Isopentenyl phosphate; (R)-Mevalonate 3-phosphate; (R)-Mevalonate 3,5-bisphosphate; trans-Anhydromevalonate 5-phosphate

Related pathways
  Glycolysis / Gluconeogenesis; Steroid biosynthesis; Ubiquinone and other terpenoid-quinone biosynthesis; Cysteine and methionine metabolism; Carotenoid biosynthesis; Sesquiterpenoid and triterpenoid biosynthesis
